AMP biosynthesis via salvage pathway in Mycobacterium helveticum

Class: Purine metabolism. Proteins placed by automatic annotation (unreviewed entries).

Sub-pathway: AMP from ADP
Step 1 of 1: adenylate kinase (EC 2.7.4.3). Genes: adk (FPZ47_13270, A0A557XSB4)
  AMP + ATP = 2 ADP [RHEA:12973]

Sub-pathway: AMP from adenine
Step 1 of 1: adenine phosphoribosyltransferase (EC 2.4.2.7). Genes: apt (FPZ47_03550, A0A557XZR3)
  AMP + diphosphate = 5-phospho-alpha-D-ribose 1-diphosphate + adenine [RHEA:16609]
